L-serine biosynthesis in Corynebacterium epidermidicanis

Class: Amino-acid biosynthesis. Proteins placed by automatic annotation (unreviewed entries).

Sub-pathway: L-serine from 3-phospho-D-glycerate
Step 1 of 3: phosphoglycerate dehydrogenase (EC 1.1.1.95); 2-oxoglutarate reductase (EC 1.1.1.399). Genes: serA (CEPID_05430, A0A0G3GQV4)
  (2R)-3-phosphoglycerate + NAD(+) = 3-phosphooxypyruvate + NADH + H(+) [RHEA:12641]
  (R)-2-hydroxyglutarate + NAD(+) = 2-oxoglutarate + NADH + H(+) [RHEA:49612]
Step 2 of 3: phosphoserine transaminase (EC 2.6.1.52). Genes: serC (CEPID_03690, A0A0G3GUW5)
  O-phospho-L-serine + 2-oxoglutarate = 3-phosphooxypyruvate + L-glutamate [RHEA:14329]
  4-(phosphooxy)-L-threonine + 2-oxoglutarate = (R)-3-hydroxy-2-oxo-4-phosphooxybutanoate + L-glutamate [RHEA:16573]
Step 3 of 3: phosphoserine phosphatase (EC 3.1.3.3). Genes: serB (CEPID_10150, A0A0G3GRX3)
  O-phospho-L-serine + H2O = L-serine + phosphate [RHEA:21208]
  O-phospho-D-serine + H2O = D-serine + phosphate [RHEA:24873]
